# Pantothenate and CoA biosynthesis - Candidatus Beckwithbacteria bacterium GW2011_GWC1_49_16
KEGG pathway mib00770
Organism: Candidatus Beckwithbacteria bacterium GW2011_GWC1_49_16 (Prokaryotes > Bacteria > Bacteria incertae sedis > Bacteria candidate phyla)
Genes are placed on KEGG's reference pathway by orthology. The organism may not use every step.
Class: Metabolism > Metabolism of cofactors and vitamins

## Reactions
* D-4'-Phosphopantothenate => (R)-4'-Phosphopantothenoyl-L-cysteine. CTP + D-4'-Phosphopantothenate + L-Cysteine <=> CMP + Diphosphate + (R)-4'-Phosphopantothenoyl-L-cysteine (R04231, EC 6.3.2.5). Catalysed by phosphopantothenoylcysteine decarboxylase / phosphopantothenate---cysteine ligase: UY43_C0001G0810.
* (R)-4'-Phosphopantothenoyl-L-cysteine => Pantetheine 4'-phosphate. (R)-4'-Phosphopantothenoyl-L-cysteine <=> Pantetheine 4'-phosphate + CO2 (R03269, EC 4.1.1.36). Catalysed by phosphopantothenoylcysteine decarboxylase / phosphopantothenate---cysteine ligase: UY43_C0001G0810.
